Translation factors in Candidatus Ishikawaella capsulata Mpkobe

Genome GCF_000828515.1 (Gammaproteobacteria); 9 of 21 orthologous groups present.

- TufA, Translation elongation factor EF-Tu, a GTPase (COG0050): ICMP_RS01245 (WP_041069078.1, 394 aa), ICMP_RS02620 (WP_041069693.1, 394 aa)
- Pth, Peptidyl-tRNA hydrolase (COG0193; EC 3.1.1.29): ICMP_RS02090 (WP_041069456.1, 193 aa)
- PrfA, Protein chain release factor RF1 (COG0216): ICMP_RS02100 (WP_041069462.1, 358 aa)
- Efp, Translation elongation factor P (EF-P)/translation initiation factor 5A (eIF-5A) (COG0231): ICMP_RS00815 (WP_041068877.1, 189 aa)
- Tsf, Translation elongation factor EF-Ts (COG0264): ICMP_RS01015 (WP_041070042.1, 265 aa)
- InfC, Translation initiation factor IF-3 (COG0290): ICMP_RS03355 (WP_069888624.1, 179 aa)
- InfA, Translation initiation factor IF-1 (COG0361): ICMP_RS01640 (WP_041069245.1, 73 aa)
- FusA, Translation elongation factor EF-G, a GTPase (COG0480): ICMP_RS01240 (WP_041069075.1, 701 aa)
- InfB, Translation initiation factor IF-2, a GTPase (COG0532): ICMP_RS01465 (WP_041069165.1, 883 aa)
Not found in this genome: SUI1 (COG0023), SUI2 (COG1093), GCD2 (COG1184), PrfB (COG1186), eRF1 (COG1503), GCD7 (COG1601), TIF6 (COG1976), EFB1 (COG2092), SelB (COG3276), PrfC (COG4108), TEF1 (COG5256), GCD11 (COG5257)
